MapMan bin: Protein homeostasis > proteolysis > metallopeptidase activities > aminopeptidase activities > M18-class aspartyl aminopeptidase (DAP)
Species: Sorghum bicolor
Database: MapMan bin assignment (PLAZA 5.0)
Identifier: 19.4.5.6.4
Parent bin: Protein homeostasis > proteolysis > metallopeptidase activities > aminopeptidase activities

Genes assigned to this bin (2):
- LOC8058217 (probable aspartyl aminopeptidase)
- LOC8074128 (probable aspartyl aminopeptidase)
